Organism: Homo sapiens

Components:
1. PGBD2 (PiggyBac transposable element-derived protein 2, UniProt Q6P3X8)
2. PGBD1 (PiggyBac transposable element-derived protein 1, UniProt Q96JS3)

hu.MAP: huMAP3_08877.1
Evidence: machine learning method evidence used in automatic assertion (ECO:0008004)

Complex: Predicted complex PGBD1-PGBD2
Complex Portal accession: CPX-23570